A KEGG organism pathway
Organism: Kalymmatonema gypsitolerans (Prokaryotes > Bacteria > Cyanobacteriota > Kalymmatonema)
Genes are placed on KEGG's reference pathway by orthology. The organism may not use every step.

## Reaction sequence 1 (genes listed for only part of it)
(1) Chorismate <=> Isochorismate (R01717, EC 5.4.4.2). Catalysed by menaquinone-specific isochorismate synthase: NIES4073_03990.
(2) Isochorismate => 2-Succinyl-5-enolpyruvyl-6-hydroxy-3-cyclohexene-1-carboxylate. Isochorismate + 2-Oxoglutarate <=> 2-Succinyl-5-enolpyruvyl-6-hydroxy-3-cyclohexene-1-carboxylate + CO2 (R08165, EC 2.2.1.9). Catalysed by 2-succinyl-5-enolpyruvyl-6-hydroxy-3-cyclohexene-1-carboxylate synthase: NIES4073_11330.
(3) 2-Succinyl-5-enolpyruvyl-6-hydroxy-3-cyclohexene-1-carboxylate => (1R,6R)-6-Hydroxy-2-succinylcyclohexa-2,4-diene-1-carboxylate. 2-Succinyl-5-enolpyruvyl-6-hydroxy-3-cyclohexene-1-carboxylate <=> (1R,6R)-6-Hydroxy-2-succinylcyclohexa-2,4-diene-1-carboxylate + Pyruvate (R08166, EC 4.2.99.20). Catalysed by 2-succinyl-6-hydroxy-2,4-cyclohexadiene-1-carboxylate synthase: NIES4073_05670.
(4) (1R,6R)-6-Hydroxy-2-succinylcyclohexa-2,4-diene-1-carboxylate => 2-Succinylbenzoate. 2-Succinylbenzoate + H2O <=> (1R,6R)-6-Hydroxy-2-succinylcyclohexa-2,4-diene-1-carboxylate (R04031, EC 4.2.1.113). Catalysed by o-succinylbenzoate synthase: NIES4073_04010.
(5) 2-Succinylbenzoate => 2-Succinylbenzoyl-CoA. ATP + 2-Succinylbenzoate + CoA <=> AMP + Diphosphate + 2-Succinylbenzoyl-CoA (R04030, EC 6.2.1.26). Catalysed by o-succinylbenzoate---CoA ligase: NIES4073_04020.
(6) 2-Succinylbenzoyl-CoA <=> 1,4-Dihydroxy-2-naphthoyl-CoA. 2-Succinylbenzoyl-CoA <=> 1,4-Dihydroxy-2-naphthoyl-CoA + H2O (R07263, EC 4.1.3.36). Catalysed by naphthoate synthase: menB (NIES4073_74280).
(7) 1,4-Dihydroxy-2-naphthoyl-CoA => 1,4-Dihydroxy-2-naphthoate. 1,4-Dihydroxy-2-naphthoyl-CoA + H2O <=> 1,4-Dihydroxy-2-naphthoate + CoA (R07262, EC 3.1.2.28). Catalysed by 1,4-dihydroxy-2-naphthoyl-CoA hydrolase: NIES4073_04030.
(8) 1,4-Dihydroxy-2-naphthoate => 2-Carboxy-1,4-naphthoquinone. Reaction R12254. No gene is listed for this step.
(9) 2-Carboxy-1,4-naphthoquinone + Phytyl diphosphate => 2-Phytyl-1,4-naphthoquinone. Phytyl diphosphate + 2-Carboxy-1,4-naphthoquinone <=> 2-Phytyl-1,4-naphthoquinone + Diphosphate + CO2 (R12255, EC 2.5.1.130). Catalysed by 2-carboxy-1,4-naphthoquinone phytyltransferase: NIES4073_04000.
(10) 2-Phytyl-1,4-naphthoquinone => Demethylphylloquinol. 2-Phytyl-1,4-naphthoquinone + NADPH + H+ <=> Demethylphylloquinol + NADP+ (R11061, EC 1.6.5.12). Catalysed by demethylphylloquinone reductase: NIES4073_27090.
(11) Demethylphylloquinol => Phylloquinol. Demethylphylloquinol + S-Adenosyl-L-methionine <=> Phylloquinol + S-Adenosyl-L-homocysteine (R04994, EC 2.1.1.329). Catalysed by demethylphylloquinol methyltransferase: NIES4073_07870.

## Reaction sequence 2 (genes listed for only part of it)
(1) Phytyl diphosphate + Homogentisate => 2-Methyl-6-phytylquinol. Phytyl diphosphate + Homogentisate <=> 2-Methyl-6-phytylquinol + Diphosphate + CO2 (R07500, EC 2.5.1.115). Catalysed by homogentisate phytyltransferase / homogentisate geranylgeranyltransferase: NIES4073_76370.
(2) 2-Methyl-6-phytylquinol => 2,3-Dimethyl-5-phytylquinol. Reaction R07501. No gene is listed for this step.
(3) 2,3-Dimethyl-5-phytylquinol <=> gamma-Tocopherol (R07502, EC 5.5.1.24). Catalysed by tocopherol cyclase: NIES4073_04180.
(4) gamma-Tocopherol => alpha-Tocopherol. S-Adenosyl-L-methionine + gamma-Tocopherol <=> S-Adenosyl-L-homocysteine + alpha-Tocopherol (R07236, EC 2.1.1.95). Catalysed by tocopherol O-methyltransferase: NIES4073_76380.
(5) From the product of step 1: 2-Methyl-6-phytylquinol <=> delta-Tocopherol (R07503, EC 5.5.1.24). Catalysed by tocopherol cyclase: NIES4073_04180.
(6) delta-Tocopherol => beta-Tocopherol. delta-Tocopherol + S-Adenosyl-L-methionine <=> beta-Tocopherol + S-Adenosyl-L-homocysteine (R07504, EC 2.1.1.95). Catalysed by tocopherol O-methyltransferase: NIES4073_76380.
(7) From the substrate of step 1: Geranylgeranyl diphosphate + Homogentisate => 6-Geranylgeranyl-2-methylbenzene-1,4-diol. Geranylgeranyl diphosphate + Homogentisate <=> Diphosphate + 6-Geranylgeranyl-2-methylbenzene-1,4-diol + CO2 (R10708, EC 2.5.1.116). Catalysed by homogentisate phytyltransferase / homogentisate geranylgeranyltransferase: NIES4073_76370.
(8) 6-Geranylgeranyl-2-methylbenzene-1,4-diol => 6-Geranylgeranyl-2,3-dimethylbenzene-1,4-diol. Reaction R10710. No gene is listed for this step.
(9) 6-Geranylgeranyl-2,3-dimethylbenzene-1,4-diol => gamma-Tocotrienol. gamma-Tocotrienol <=> 6-Geranylgeranyl-2,3-dimethylbenzene-1,4-diol (R10624, EC 5.5.1.24). Catalysed by tocopherol cyclase: NIES4073_04180.
(10) gamma-Tocotrienol => alpha-Tocotrienol. S-Adenosyl-L-methionine + gamma-Tocotrienol <=> S-Adenosyl-L-homocysteine + alpha-Tocotrienol (R10491, EC 2.1.1.95). Catalysed by tocopherol O-methyltransferase: NIES4073_76380.
(11) From the product of step 7: 6-Geranylgeranyl-2-methylbenzene-1,4-diol => delta-Tocotrienol. delta-Tocotrienol <=> 6-Geranylgeranyl-2-methylbenzene-1,4-diol (R10623, EC 5.5.1.24). Catalysed by tocopherol cyclase: NIES4073_04180.
(12) delta-Tocotrienol => beta-Tocotrienol. S-Adenosyl-L-methionine + delta-Tocotrienol <=> S-Adenosyl-L-homocysteine + beta-Tocotrienol (R10492, EC 2.1.1.95). Catalysed by tocopherol O-methyltransferase: NIES4073_76380.

## Further reactions
  4-Hydroxybenzoate + all-trans-Polyprenyl diphosphate => 4-Hydroxy-3-polyprenylbenzoate. all-trans-Polyprenyl diphosphate + 4-Hydroxybenzoate <=> 4-Hydroxy-3-polyprenylbenzoate + Diphosphate (R05000, EC 2.5.1.39). Catalysed by 4-hydroxybenzoate polyprenyltransferase: NIES4073_28520, NIES4073_81380.
  Chorismate <=> 4-Hydroxybenzoate. 4-Hydroxybenzoate + Pyruvate <=> Chorismate (R01302, EC 4.1.3.40). Catalysed by chorismate lyase: NIES4073_28530, NIES4073_79510.
  4-Hydroxy-3-polyprenylbenzoate => 2-Polyprenylphenol. 2-Polyprenylphenol + CO2 <=> 4-Hydroxy-3-polyprenylbenzoate (R04985, EC 4.1.1.98). Catalysed by 4-hydroxy-3-polyprenylbenzoate decarboxylase: NIES4073_27510; flavin prenyltransferase: NIES4073_59870.
  2-Polyprenyl-6-methoxyphenol => 2-Methoxy-6-all-trans-polyprenyl-1,4-benzoquinol. 2-Polyprenyl-6-methoxyphenol + Oxygen <=> 2-Methoxy-6-all-trans-polyprenyl-1,4-benzoquinol + H2O (R12658, EC 1.14.13.-). Catalysed by 2-octaprenyl-6-methoxyphenol hydroxylase: NIES4073_04770.
  Phylloquinone => Phylloquinol. Phylloquinone + NADH + H+ <=> Phylloquinol + NAD+ (R03816, EC 1.6.5.2). Catalysed by NAD(P)H dehydrogenase (quinone): NIES4073_65890.
  Menaquinone => Menaquinol. Menaquinone + H+ + NADH <=> Menaquinol + NAD+ (R02964, EC 1.6.5.2). Catalysed by NAD(P)H dehydrogenase (quinone): NIES4073_65890.
  3-(4-Hydroxyphenyl)pyruvate => Homogentisate. 3-(4-Hydroxyphenyl)pyruvate + Oxygen <=> Homogentisate + CO2 (R02521, EC 1.13.11.27). Catalysed by 4-hydroxyphenylpyruvate dioxygenase: NIES4073_44480.
  2-Polyprenyl-6-methoxyphenol + Oxygen <=> 2-Polyprenyl-6-methoxy-1,4-benzoquinone + H2O (R08773, EC 1.14.13.-). Catalysed by 2-octaprenyl-6-methoxyphenol hydroxylase: NIES4073_04770.

## Compounds on the reference map, across all species
L-Tyrosine; 4-Hydroxybenzoate; p-Coumaroyl-CoA; Chorismate; Geranyl diphosphate; Geranylgeranyl diphosphate; Ubiquinol; Ubiquinone; trans-Cinnamate; Homogentisate; 4-Coumarate; Menaquinone; Isochorismate; 3-(4-Hydroxyphenyl)pyruvate; Phylloquinone; alpha-Tocopherol; gamma-Tocopherol; 2-Succinylbenzoate; 4-Hydroxybenzoyl-CoA; 2-Succinylbenzoyl-CoA; Phylloquinol; 1,4-Dihydroxy-2-naphthoate; (R)-3-(4-Hydroxyphenyl)lactate; 4-(beta-D-Glucosyloxy)benzoate; all-trans-Nonaprenyl diphosphate; Phytyl diphosphate; 2-Polyprenylphenol; (1R,6R)-6-Hydroxy-2-succinylcyclohexa-2,4-diene-1-carboxylate; Menaquinol; all-trans-Polyprenyl diphosphate; 4-Hydroxy-3-polyprenylbenzoate; Vitamin K1 epoxide; Spirodilactone; Geranylhydroquinone; 2-Phytyl-1,4-naphthoquinone; delta-Tocopherol; beta-Tocopherol; alpha-Tocotrienol; beta-Tocotrienol; gamma-Tocotrienol; delta-Tocotrienol; 1,4-Dihydroxy-2-naphthoyl-CoA; 2-Methyl-6-phytylquinol; 2,3-Dimethyl-5-phytylquinol; 2-Succinyl-5-enolpyruvyl-6-hydroxy-3-cyclohexene-1-carboxylate; Plastoquinol-9; Futalosine; Dehypoxanthine futalosine; Cyclic dehypoxanthine futalosine; 1,4-Dihydroxy-6-naphthoate; Shikonin; 2-Polyprenyl-6-hydroxyphenol; 2-Polyprenyl-6-methoxyphenol; 3,4-Dihydroxy-5-polyprenylbenzoate; 3-Methoxy-4-hydroxy-5-polyprenylbenzoate; 2-Polyprenyl-3-methyl-6-methoxy-1,4-benzoquinone; 2-Polyprenyl-3-methyl-5-hydroxy-6-methoxy-1,4-benzoquinone; 2-Methyl-6-solanyl-1,4-benzoquinol; Geranyl-hydroxybenzoate; 3''-Hydroxy-geranylhydroquinone; Deoxyshikonin; Dihydroechinofuran; Dihydroshikonofuran; Demethylmenaquinol; 2-Methoxy-6-all-trans-polyprenyl-1,4-benzoquinol; 5-Methoxy-2-methyl-3-(all-trans-polyprenyl)benzene-1,4-diol; 2,3-Epoxymenaquinone; 6-Geranylgeranyl-2-methylbenzene-1,4-diol; 6-Geranylgeranyl-2,3-dimethylbenzene-1,4-diol; 3-[(1-Carboxyvinyl)oxy]benzoate; 6-Amino-6-deoxyfutalosine; Demethylphylloquinol; 3-Demethylubiquinol; 2-Carboxy-1,4-naphthoquinone

This pathway is Ubiquinone and other terpenoid-quinone biosynthesis - Kalymmatonema gypsitolerans.
KEGG pathway scys00130
Class: Metabolism > Metabolism of cofactors and vitamins

Ubiquinone (UQ), also called coenzyme Q, and plastoquinone (PQ) are electron carriers in oxidative phosphorylation and photosynthesis, respectively. The quinoid nucleus of ubiquinone is derived from the shikimate pathway; 4-hydroxybenzoate is directly formed from chorismate in bacteria, while it can be formed from either chorismate or tyrosine in yeast. The following biosynthesis of terpenoid moiety involves reactions of prenylation, decarboxylation, and three hydroxylations alternating with three methylations. The order of these reactions are somewhat different between bacteria and yeast. Phylloquinone (vitamin K1), menaquinone (vitamin K2), and tocopherol (vitamin E) are fat-soluble vitamins. Phylloquinone is a compound present in all photosynthetic plants serving as a cofactor for photosystem I-mediated electron transport. Menaquinone is an obligatory component of the electron-transfer pathway in bacteria.

## Modules complete in this genome
  Phylloquinone biosynthesis, chorismate (+ phytyl-PP) => phylloquinol (M00932)

## Related pathways
  Oxidative phosphorylation; Phenylalanine, tyrosine and tryptophan biosynthesis; Terpenoid backbone biosynthesis
